MapMan bin: Cell wall organisation > pectin > rhamnogalacturonan I
Species: Saccharum spontaneum
Database: MapMan bin assignment (PLAZA 5.0)
Identifier: 21.3.2
Parent bin: Cell wall organisation > pectin
Child terms with annotated genes: Cell wall organisation > pectin > rhamnogalacturonan I > biosynthesis (30); Cell wall organisation > pectin > rhamnogalacturonan I > modification and degradation (73)

Cell wall organisation > pectin > rhamnogalacturonan I > biosynthesis (30):
- Sspon.08G0005560-4D
- Sspon.02G0005030-1A
- Sspon.08G0005560-1T
- Sspon.08G0021170-1T
- Sspon.01G0050950-1C
- Sspon.04G0005020-2P
- Sspon.02G0012370-1P
- Sspon.04G0005020-3D
- Sspon.08G0009920-4D
- Sspon.04G0005020-2B
- Sspon.08G0021170-2C
- Sspon.02G0012370-2B
- Sspon.08G0021170-1B
- Sspon.08G0005560-3C
- Sspon.04G0005020-1A
- Sspon.08G0009920-2B
- Sspon.02G0005030-3D
- Sspon.01G0038310-2D
- Sspon.01G0050950-2D
- Sspon.03G0021670-3C
- Sspon.03G0021670-4D
- Sspon.08G0021170-1P
- Sspon.08G0009920-3C
- Sspon.08G0009920-1A
- Sspon.04G0005020-1P
- Sspon.08G0021170-3D
- Sspon.02G0012370-3C
- Sspon.02G0005030-2B
- Sspon.08G0005560-1A
- Sspon.03G0021670-1A

Cell wall organisation > pectin > rhamnogalacturonan I > modification and degradation (73):
- Sspon.04G0003230-2C
- Sspon.07G0003480-2B
- Sspon.07G0003480-1A
- Sspon.01G0034020-2D
- Sspon.04G0014980-1P
- Sspon.07G0038590-1D
- Sspon.08G0018980-2C
- Sspon.05G0006550-1A
- Sspon.01G0008520-1P
- Sspon.04G0014980-4P
- Sspon.07G0004070-4D
- Sspon.05G0028110-1P
- Sspon.05G0015750-2B
- Sspon.08G0018980-3D
- Sspon.05G0015750-1P
- Sspon.05G0016880-3D
- Sspon.01G0003780-1A
- Sspon.04G0014980-4D
- Sspon.05G0015750-4D
- Sspon.05G0006550-2B
- Sspon.07G0004070-3C
- Sspon.05G0022470-1B
- Sspon.06G0003950-4D
- Sspon.06G0018490-1P
- Sspon.07G0029210-1B
- Sspon.04G0014980-2P
- Sspon.07G0003230-3D
- Sspon.04G0014980-3P
- Sspon.01G0008520-3D
- Sspon.07G0004070-2B
- Sspon.07G0003230-2B
- Sspon.07G0003480-1P
- Sspon.05G0020400-2P
- Sspon.07G0028450-1B
- Sspon.05G0015750-1A
- Sspon.05G0016880-1A
- Sspon.05G0016880-2B
- Sspon.05G0020400-4D
- Sspon.05G0006550-4D
- Sspon.05G0015750-3C
- Sspon.01G0008520-1A
- Sspon.05G0015750-3P
- Sspon.05G0020400-4P
- Sspon.05G0028110-1B
- Sspon.05G0020400-3C
- Sspon.05G0020400-2B
- Sspon.04G0014980-2B
- Sspon.01G0003780-3C
- Sspon.02G0055550-1D
- Sspon.03G0015710-3C
- Sspon.01G0008520-2P
- Sspon.05G0020400-1P
- Sspon.04G0003230-1A
- Sspon.05G0022470-2D
- Sspon.07G0018300-4D
- Sspon.05G0020400-1A
- Sspon.05G0006550-3C
- Sspon.05G0015750-2P
- Sspon.07G0018300-1A
- Sspon.06G0018490-3C
- Sspon.07G0003480-3D
- Sspon.01G0003780-2B
- Sspon.07G0028450-2C
- Sspon.03G0013770-1A
- Sspon.05G0015750-1T
- Sspon.01G0034020-1B
- Sspon.05G0020400-3P
- Sspon.02G0009050-2B
- Sspon.01G0003780-4D
- Sspon.08G0018970-1B
- Sspon.06G0018490-1A
- Sspon.06G0018490-2B
- Sspon.01G0008520-2B
